A KEGG organism pathway
Organism: Loxodonta africana (African savanna elephant) (Eukaryotes > Animals > Mammals > Proboscidea)
The steps and any description are KEGG's general ones. This genome's genes are matched to them by orthology.

## Interactions and regulation (reference wiring, genes placed by orthology)
* IL6 activates IL6R.
* IL6R indirectly activates STAT3.
* STAT3 induces expression of HIF1A.
* IFNG activates IFNGR1/IFNGR2.
* IFNGR1/IFNGR2 indirectly activates RELA/NFKB1.
* RELA/NFKB1 induces expression of HIF1A.
* INS/EGF/IGF1 activates INSR group (INSR, EGFR, IGF1R, ERBB2).
* INSR group indirectly activates MAP2K1/MAP2K2 and PIK3CA group (PIK3CA, PIK3CB, PIK3CD, PIK3R1, PIK3R2, PIK3R3).
* MAP2K1/MAP2K2 activates MAPK3/MAPK1.
* MAPK3/MAPK1 activates MKNK2/MKNK1.
* MAPK3/MAPK1 inhibits EIF4EBP1.
* MKNK2/MKNK1 activates EIF4E/EIF4E1B/EIF4E2.
* EIF4EBP1 inhibits EIF4E/EIF4E1B/EIF4E2.
* PIK3CA group activates AKT3/AKT1/AKT2.
* AKT3/AKT1/AKT2 indirectly activates MTOR.
* MTOR activates RPS6KB1/RPS6KB2.
* MTOR inhibits EIF4EBP1.
* RPS6KB1/RPS6KB2 activates RPS6.
* Lipopolysaccharide activates TLR4.
* TLR4 indirectly activates RELA/NFKB1.
* The complex of VHL + RBX1 + ELOB + ELOC inhibits HIF1A by ubiquitination.
* Nitric oxide inhibits EGLN1/EGLN3/EGLN2.
* EGLN1/EGLN3/EGLN2 activates HIF1A.
* Oxygen activates EGLN1/EGLN3/EGLN2.
* Fe2+ activates EGLN1/EGLN3/EGLN2.
* The complex of ARNT + EP300/CREBBP + HIF1A induces expression of TIMP1, LTBR, 100663178 [TF]/100663461 [TF], TFRC, VEGFA, FLT1, EGF, SERPINE1, ANGPT1/ANGPT2/ANGPT4, TEK, EDN1, NOS2, NOS3, HMOX1, NPPA, SLC2A1, PDK1, HK2 group (HK2, HK3, HK1, HKDC1), PFKL/PFKP/PFKM, GAPDH/104845884 [GAPDH]/104846724 [GAPDH], ALDOA/ALDOC/ALDOB, PGK1/PGK2, PFKFB3, LDHB group (LDHB, LDHAL6A, LDHC, 100667269 [LDH], 100668729 [LDH]), BCL2, CDKN1A/CDKN1B and ENO3/ENO1/ENO2.
* Ascorbate activates EGLN1/EGLN3/EGLN2.
* 2-Oxoglutarate activates EGLN1/EGLN3/EGLN2.
* CYBB activates Superoxide.
* Superoxide activates PLCG1/PLCG2.
* PLCG1/PLCG2 activates Diacylglycerol and D-myo-Inositol 1,4,5-trisphosphate.
* Diacylglycerol activates PRKCA/PRKCB/PRKCG.
* PRKCA/PRKCB/PRKCG activates MTOR.
* PRKCA/PRKCB/PRKCG inhibits EGLN1/EGLN3/EGLN2.
* Calcium cation activates CAMK2G group (CAMK2G, CAMK2B, CAMK2D, CAMK2A).
* CAMK2G group activates EP300/CREBBP.
* PDK1 inhibits PDHA2/PDHA1/PDHB by phosphorylation.

## Genes
* LDHB (100658459): L-lactate dehydrogenase B chain [K00016; EC 1.1.1.27]
* LDHAL6A (100658577): L-lactate dehydrogenase A-like 6A [K00016; EC 1.1.1.27]
* 100667269: L-lactate dehydrogenase A chain-like [K00016; EC 1.1.1.27]
* LDHC (100667968): L-lactate dehydrogenase C chain [K00016; EC 1.1.1.27]
* 100668729: L-lactate dehydrogenase A chain [K00016; EC 1.1.1.27]
* GAPDH (100141375): glyceraldehyde-3-phosphate dehydrogenase [K00134; EC 1.2.1.12]
* 104845884: glyceraldehyde-3-phosphate dehydrogenase-like [K00134; EC 1.2.1.12]
* 104846724: glyceraldehyde-3-phosphate dehydrogenase-like [K00134; EC 1.2.1.12]
* PDHA2 (100653931): pyruvate dehydrogenase E1 component subunit alpha, testis-specific form, mitochondrial isoform X1 [K00161; EC 1.2.4.1]
* PDHA1 (100660992): LOW QUALITY PROTEIN: pyruvate dehydrogenase E1 component subunit alpha, somatic form, mitochondrial [K00161; EC 1.2.4.1]
* PDHB (100654022): pyruvate dehydrogenase E1 component subunit beta, mitochondrial [K00162; EC 1.2.4.1]
* HMOX1 (100673521): heme oxygenase 1 [K00510; EC 1.14.14.18]
* HK2 (100660114): hexokinase-2 [K00844; EC 2.7.1.1]
* HK3 (100661681): LOW QUALITY PROTEIN: hexokinase-3 [K00844; EC 2.7.1.1]
* HK1 (100669094): hexokinase-1 isoform X1 [K00844; EC 2.7.1.1]
* HKDC1 (100677445): putative hexokinase HKDC1 isoform X1 [K00844; EC 2.7.1.1]
* PFKL (100660422): LOW QUALITY PROTEIN: ATP-dependent 6-phosphofructokinase, liver type [K00850; EC 2.7.1.11]
* PFKP (100661148): ATP-dependent 6-phosphofructokinase, platelet type [K00850; EC 2.7.1.11]
* PFKM (100676111): ATP-dependent 6-phosphofructokinase, muscle type isoform X1 [K00850; EC 2.7.1.11]
* PIK3CA (100657948): phosphatidylinositol 4,5-bisphosphate 3-kinase catalytic subunit alpha isoform [K00922; EC 2.7.1.153]
* PIK3CB (100658340): phosphatidylinositol 4,5-bisphosphate 3-kinase catalytic subunit beta isoform isoform X1 [K00922; EC 2.7.1.153]
* PIK3CD (100666266): phosphatidylinositol 4,5-bisphosphate 3-kinase catalytic subunit delta isoform [K00922; EC 2.7.1.153]
* PGK1 (100657075): phosphoglycerate kinase 1 [K00927; EC 2.7.2.3]
* PGK2 (100673913): phosphoglycerate kinase 2 [K00927; EC 2.7.2.3]
* PFKFB3 (100657823): 6-phosphofructo-2-kinase / fructose-2,6-biphosphatase 3 [K01103; EC 2.7.1.105, 3.1.3.46]
* PLCG1 (100677739): 1-phosphatidylinositol 4,5-bisphosphate phosphodiesterase gamma-1 isoform X1 [K01116; EC 3.1.4.11]
* ALDOA (100659088): fructose-bisphosphate aldolase A isoform X1 [K01623; EC 4.1.2.13]
* ALDOC (100667421): fructose-bisphosphate aldolase C [K01623; EC 4.1.2.13]
* ALDOB (100669934): fructose-bisphosphate aldolase B [K01623; EC 4.1.2.13]
* ENO3 (100654441): beta-enolase isoform X3 [K01689; EC 4.2.1.11]
* ENO1 (100668262): alpha-enolase [K01689; EC 4.2.1.11]
* ENO2 (100676421): LOW QUALITY PROTEIN: gamma-enolase [K01689; EC 4.2.1.11]
* BCL2 (100675268): apoptosis regulator Bcl-2 [K02161]
* NFKB1 (100662194): nuclear factor NF-kappa-B p105 subunit isoform X1 [K02580]
* PIK3R1 (100653731): phosphatidylinositol 3-kinase regulatory subunit alpha isoform X1 [K02649]
* PIK3R2 (100665045): phosphatidylinositol 3-kinase regulatory subunit beta [K02649]
* PIK3R3 (100675496): phosphatidylinositol 3-kinase regulatory subunit gamma [K02649]
* PRKCA (100665537): protein kinase C alpha type isoform X1 [K02677; EC 2.7.11.13]
* RPS6 (100664539): 40S ribosomal protein S6 [K02991]
* LTBR (100672715): tumor necrosis factor receptor superfamily member 3 [K03159]
* EIF4E (100656498): translation initiation factor 4E [K03259]
* EIF4E1B (100661113): translation initiation factor 4E [K03259]
* EIF4E2 (100671209): translation initiation factor 4E [K03259]
* RBX1 (100657479): E3 ubiquitin-protein ligase RBX1 [K03868; EC 2.3.2.32]
* CUL2 (100662056): cullin-2 isoform X1 [K03870]
* VHL (111750613): LOW QUALITY PROTEIN: von Hippel-Lindau disease tumor suppressor [K03871]
* ELOC (100655998): elongin-C [K03872]
* ELOB (100658327): elongin-B isoform X2 [K03873]
* SERPINE1 (100660994): plasminogen activator inhibitor 1 [K03982]
* EGF (100670137): LOW QUALITY PROTEIN: pro-epidermal growth factor [K04357]
* EGFR (100659125): epidermal growth factor receptor isoform X1 [K04361; EC 2.7.10.1]
* MAP2K1 (100667623): dual specificity mitogen-activated protein kinase kinase 1 [K04368; EC 2.7.12.2]
* MAP2K2 (100657587): dual specificity mitogen-activated protein kinase kinase 2 [K04369; EC 2.7.12.2]
* MAPK3 (100658240): mitogen-activated protein kinase 3 [K04371; EC 2.7.11.24]
* MAPK1 (100665157): mitogen-activated protein kinase 1 [K04371; EC 2.7.11.24]
* MKNK2 (100663661): MAP kinase-interacting serine/threonine-protein kinase 2 [K04372; EC 2.7.11.1]
* MKNK1 (100675192): MAP kinase-interacting serine/threonine-protein kinase 1 isoform X1 [K04372; EC 2.7.11.1]
* AKT3 (100657536): RAC-gamma serine/threonine-protein kinase isoform X2 [K04456; EC 2.7.11.1]
* AKT1 (100660187): RAC-alpha serine/threonine-protein kinase [K04456; EC 2.7.11.1]
* AKT2 (100663184): RAC-beta serine/threonine-protein kinase isoform X1 [K04456; EC 2.7.11.1]
* EP300 (100661096): LOW QUALITY PROTEIN: histone acetyltransferase p300 [K04498; EC 2.3.1.48]
* CREBBP (100663731): LOW QUALITY PROTEIN: CREB-binding protein [K04498; EC 2.3.1.48]
* CAMK2G (100653927): calcium/calmodulin-dependent protein kinase type II subunit gamma isoform X1 [K04515; EC 2.7.11.17]
* CAMK2B (100658516): calcium/calmodulin-dependent protein kinase type II subunit beta [K04515; EC 2.7.11.17]
* CAMK2D (100663321): calcium/calmodulin-dependent protein kinase type II subunit delta isoform X2 [K04515; EC 2.7.11.17]
* CAMK2A (104846071): calcium/calmodulin-dependent protein kinase type II subunit alpha [K04515; EC 2.7.11.17]
* INS (100661112): insulin [K04526]
* INSR (100668116): LOW QUALITY PROTEIN: insulin receptor [K04527; EC 2.7.10.1]
* IFNG (100663285): interferon gamma [K04687]
* RPS6KB1 (100653946): ribosomal protein S6 kinase beta-1 isoform X1 [K04688; EC 2.7.11.1]
* RPS6KB2 (100671034): ribosomal protein S6 kinase beta-2 isoform X1 [K04688; EC 2.7.11.1]
* STAT3 (100669583): signal transducer and activator of transcription 3 isoform X2 [K04692]
* RELA (100654730): transcription factor p65 isoform X2 [K04735]
* IL6R (100664198): interleukin-6 receptor subunit alpha [K05055]
* ERBB2 (100662583): receptor tyrosine-protein kinase erbB-2 isoform X2 [K05083; EC 2.7.10.1]
* IGF1R (100655087): insulin-like growth factor 1 receptor [K05087; EC 2.7.10.1]
* FLT1 (100668928): vascular endothelial growth factor receptor 1 [K05096; EC 2.7.10.1]
* TEK (100656674): angiopoietin-1 receptor [K05121; EC 2.7.10.1]
* IFNGR1 (100665172): interferon gamma receptor 1 [K05132]
* IFNGR2 (100667304): interferon gamma receptor 2 isoform X1 [K05133]
* IL6 (100660846): interleukin-6 [K05405]
* VEGFA (100661392): vascular endothelial growth factor A [K05448]
* IGF1 (100664710): insulin-like growth factor I isoform X1 [K05459]
* ANGPT1 (100655063): angiopoietin-1 isoform X1 [K05465]
* ANGPT2 (100656215): angiopoietin-2 [K05466]
* ANGPT4 (100677738): angiopoietin-4 [K05467]
* PLCG2 (100658990): 1-phosphatidylinositol 4,5-bisphosphate phosphodiesterase gamma-2 [K05859; EC 3.1.4.11]
* TFRC (100667228): transferrin receptor protein 1 [K06503]
* CDKN1B (100674125): cyclin-dependent kinase inhibitor 1B [K06624]
* CDKN1A (100671706): cyclin-dependent kinase inhibitor 1 [K06625]
* MTOR (100660112): LOW QUALITY PROTEIN: serine/threonine-protein kinase mTOR [K07203; EC 2.7.11.1]
* EIF4EBP1 (100665518): eukaryotic translation initiation factor 4E-binding protein 1 [K07205]
* SLC2A1 (100677089): solute carrier family 2, facilitated glucose transporter member 1 [K07299]
* HIF1A (100659617): hypoxia-inducible factor 1-alpha [K08268]
* EPAS1 (100655103): endothelial PAS domain-containing protein 1 isoform X1 [K09095]
* ARNT (100673667): aryl hydrocarbon receptor nuclear translocator isoform X6 [K09097]
* EGLN1 (100672145): hypoxia-inducible factor prolyl hydroxylase [K09592; EC 1.14.11.29]
* EGLN3 (100674039): hypoxia-inducible factor prolyl hydroxylase [K09592; EC 1.14.11.29]
* EGLN2 (100675805): hypoxia-inducible factor prolyl hydroxylase [K09592; EC 1.14.11.29]
* TLR4 (100654493): toll-like receptor 4 [K10160]
* PDK1 (100655808): pyruvate dehydrogenase (acetyl-transferring) kinase isozyme 1, mitochondrial isoform X1 [K12077; EC 2.7.11.2]
* NPPA (100660875): natriuretic peptides A [K12334]
* NOS2 (100676634): LOW QUALITY PROTEIN: nitric oxide synthase, inducible [K13241; EC 1.14.13.39]
* NOS3 (100668912): LOW QUALITY PROTEIN: nitric oxide synthase, endothelial [K13242; EC 1.14.13.39]
* 100663178: serotransferrin-like [K14736]
* 100663461: inhibitor of carbonic anhydrase-like [K14736]
* EDN1 (100672459): endothelin-1 isoform X1 [K16366]
* TIMP1 (100671120): metalloproteinase inhibitor 1 [K16451]
* PRKCB (100672078): LOW QUALITY PROTEIN: protein kinase C beta type [K19662; EC 2.7.11.13]
* PRKCG (100671733): LOW QUALITY PROTEIN: protein kinase C gamma type [K19663; EC 2.7.11.13]
* CYBB (100655878): cytochrome b-245 heavy chain [K21421; EC 1.-.-.-]

This pathway is HIF-1 signaling pathway - Loxodonta africana (African savanna elephant).
KEGG pathway lav04066
Class: Environmental Information Processing > Signal transduction

Hypoxia-inducible factor 1 (HIF-1) is a transcription factor that functions as a master regulator of oxygen homeostasis. It consists of two subunits: an inducibly-expressed HIF-1alpha subunit and a constitutively-expressed HIF-1beta subunit. Under normoxia, HIF-1 alpha undergoes hydroxylation at specific prolyl residues which leads to an immediate ubiquitination and subsequent proteasomal degradation of the subunit. In contrast, under hypoxia, HIF-1 alpha subunit becomes stable and interacts with coactivators such as p300/CBP to modulate its transcriptional activity. Eventually, HIF-1 acts as a master regulator of numerous hypoxia-inducible genes under hypoxic conditions. The target genes of HIF-1 encode proteins that increase O2 delivery and mediate adaptive responses to O2 deprivation. Despite its name, HIF-1 is induced not only in response to reduced oxygen availability but also by other stimulants, such as nitric oxide, or various growth factors.
